A KEGG organism pathway
Organism: Alkalimarinus alittae (Prokaryotes > Bacteria > other Gammaproteobacteria > Alkalimarinus)
The steps and any description are KEGG's general ones. This genome's genes are matched to them by orthology.

Reaction sequence 1
1) 5-Phospho-alpha-D-ribose 1-diphosphate + L-Glutamine => 5-Phosphoribosylamine. 5-Phosphoribosylamine + Diphosphate + L-Glutamate <=> L-Glutamine + 5-Phospho-alpha-D-ribose 1-diphosphate + H2O (R01072, EC 2.4.2.14). Catalysed by amidophosphoribosyltransferase: purF (NKI27_09040).
2) 5-Phosphoribosylamine => 5'-Phosphoribosylglycinamide. ATP + 5-Phosphoribosylamine + Glycine <=> ADP + Orthophosphate + 5'-Phosphoribosylglycinamide (R04144, EC 6.3.4.13). Catalysed by phosphoribosylamine---glycine ligase: purD (NKI27_02885).
3) 5'-Phosphoribosylglycinamide => 5'-Phosphoribosyl-N-formylglycinamide. 10-Formyltetrahydrofolate + 5'-Phosphoribosylglycinamide <=> Tetrahydrofolate + 5'-Phosphoribosyl-N-formylglycinamide (R04325, EC 2.1.2.2). Catalysed by phosphoribosylglycinamide formyltransferase 1: purN (NKI27_13125). Alternatively: Formate + ATP + 5'-Phosphoribosylglycinamide <=> ADP + Orthophosphate + 5'-Phosphoribosyl-N-formylglycinamide (R06974, EC 6.3.1.21). Catalysed by phosphoribosylglycinamide formyltransferase 2: purT (NKI27_12550).
4) 5'-Phosphoribosyl-N-formylglycinamide => 2-(Formamido)-N1-(5'-phosphoribosyl)acetamidine. ATP + 5'-Phosphoribosyl-N-formylglycinamide + L-Glutamine + H2O <=> ADP + Orthophosphate + 2-(Formamido)-N1-(5'-phosphoribosyl)acetamidine + L-Glutamate (R04463, EC 6.3.5.3). Catalysed by phosphoribosylformylglycinamidine synthase: purL (NKI27_12575).
5) 2-(Formamido)-N1-(5'-phosphoribosyl)acetamidine => Aminoimidazole ribotide. ATP + 2-(Formamido)-N1-(5'-phosphoribosyl)acetamidine <=> ADP + Orthophosphate + Aminoimidazole ribotide (R04208, EC 6.3.3.1). Catalysed by phosphoribosylformylglycinamidine cyclo-ligase: purM (NKI27_13120).
6) Aminoimidazole ribotide => 5-Carboxyamino-1-(5-phospho-D-ribosyl)imidazole. ATP + Aminoimidazole ribotide + HCO3- <=> ADP + Orthophosphate + 5-Carboxyamino-1-(5-phospho-D-ribosyl)imidazole (R07404, EC 6.3.4.18). Catalysed by 5-(carboxyamino)imidazole ribonucleotide synthase: NKI27_06725.
7) 5-Carboxyamino-1-(5-phospho-D-ribosyl)imidazole <=> 1-(5-Phospho-D-ribosyl)-5-amino-4-imidazolecarboxylate (R07405, EC 5.4.99.18). Catalysed by 5-(carboxyamino)imidazole ribonucleotide mutase: purE (NKI27_06730).
8) 1-(5-Phospho-D-ribosyl)-5-amino-4-imidazolecarboxylate <=> 1-(5'-Phosphoribosyl)-5-amino-4-(N-succinocarboxamide)-imidazole. ATP + 1-(5-Phospho-D-ribosyl)-5-amino-4-imidazolecarboxylate + L-Aspartate <=> ADP + Orthophosphate + 1-(5'-Phosphoribosyl)-5-amino-4-(N-succinocarboxamide)-imidazole (R04591, EC 6.3.2.6). Catalysed by phosphoribosylaminoimidazole-succinocarboxamide synthase: NKI27_07705.
9) 1-(5'-Phosphoribosyl)-5-amino-4-(N-succinocarboxamide)-imidazole <=> 1-(5'-Phosphoribosyl)-5-amino-4-imidazolecarboxamide. 1-(5'-Phosphoribosyl)-5-amino-4-(N-succinocarboxamide)-imidazole <=> Fumarate + 1-(5'-Phosphoribosyl)-5-amino-4-imidazolecarboxamide (R04559, EC 4.3.2.2). Catalysed by adenylosuccinate lyase: purB (NKI27_09415).
10) 1-(5'-Phosphoribosyl)-5-amino-4-imidazolecarboxamide => 1-(5'-Phosphoribosyl)-5-formamido-4-imidazolecarboxamide. 10-Formyltetrahydrofolate + 1-(5'-Phosphoribosyl)-5-amino-4-imidazolecarboxamide <=> Tetrahydrofolate + 1-(5'-Phosphoribosyl)-5-formamido-4-imidazolecarboxamide (R04560, EC 2.1.2.3). Catalysed by phosphoribosylaminoimidazolecarboxamide formyltransferase / IMP cyclohydrolase: purH (NKI27_02890).
11) 1-(5'-Phosphoribosyl)-5-formamido-4-imidazolecarboxamide <=> IMP. IMP + H2O <=> 1-(5'-Phosphoribosyl)-5-formamido-4-imidazolecarboxamide (R01127, EC 3.5.4.10). Catalysed by phosphoribosylaminoimidazolecarboxamide formyltransferase / IMP cyclohydrolase: purH.

Reaction sequence 2
1) IMP => Xanthosine 5'-phosphate. IMP + NAD+ + H2O <=> Xanthosine 5'-phosphate + NADH + H+ (R01130, EC 1.1.1.205). Catalysed by IMP dehydrogenase: guaB (NKI27_07550).
2) Xanthosine 5'-phosphate => GMP. ATP + Xanthosine 5'-phosphate + Ammonia <=> AMP + Diphosphate + GMP (R01230, EC 6.3.5.2). Catalysed by GMP synthase (glutamine-hydrolysing): guaA (NKI27_07555). Alternatively: ATP + Xanthosine 5'-phosphate + L-Glutamine + H2O <=> AMP + Diphosphate + GMP + L-Glutamate (R01231, EC 6.3.5.2). Catalysed by GMP synthase (glutamine-hydrolysing): guaA.
3) GMP <=> GDP. ATP + GMP <=> ADP + GDP (R00332, EC 2.7.4.8). Catalysed by guanylate kinase: gmk (NKI27_17970).
4) GDP <=> GTP. ATP + GDP <=> ADP + GTP (R00330, EC 2.7.4.6). Catalysed by nucleoside-diphosphate kinase: ndk (NKI27_08240).

Reaction sequence 3
1) IMP => N6-(1,2-Dicarboxyethyl)-AMP. GTP + IMP + L-Aspartate <=> GDP + Orthophosphate + N6-(1,2-Dicarboxyethyl)-AMP (R01135, EC 6.3.4.4). Catalysed by adenylosuccinate synthase: NKI27_04405.
2) N6-(1,2-Dicarboxyethyl)-AMP => AMP. N6-(1,2-Dicarboxyethyl)-AMP <=> Fumarate + AMP (R01083, EC 4.3.2.2). Catalysed by adenylosuccinate lyase: purB.
3) AMP <=> ADP. ATP + AMP <=> 2 ADP (R00127, EC 2.7.4.3). Catalysed by adenylate kinase: adk (NKI27_05145).
4) ADP <=> ATP. ATP + NDP <=> ADP + Nucleoside triphosphate (R00331, EC 2.7.4.6). Catalysed by nucleoside-diphosphate kinase: ndk.

Reaction sequence 4
1) ADP => dADP. dADP + Thioredoxin disulfide + H2O <=> Thioredoxin + ADP (R02017, EC 1.17.4.1). Catalysed by ribonucleoside-diphosphate reductase alpha chain: NKI27_00485, NKI27_07950; ribonucleoside-diphosphate reductase beta chain: NKI27_00490.
2) dADP <=> dATP. ATP + dADP <=> ADP + dATP (R01137, EC 2.7.4.6). Catalysed by nucleoside-diphosphate kinase: ndk.
3) New starting compound: GDP => dGDP. dGDP + Thioredoxin disulfide + H2O <=> GDP + Thioredoxin (R02019, EC 1.17.4.1). Catalysed by ribonucleoside-diphosphate reductase alpha chain: NKI27_00485, NKI27_07950; ribonucleoside-diphosphate reductase beta chain: NKI27_00490.
4) dGDP <=> dGTP. ATP + dGDP <=> ADP + dGTP (R01857, EC 2.7.4.6). Catalysed by nucleoside-diphosphate kinase: ndk.
5) New starting compound: CDP => dCDP. dCDP + Thioredoxin disulfide + H2O <=> Thioredoxin + CDP (R02024, EC 1.17.4.1). Catalysed by ribonucleoside-diphosphate reductase alpha chain: NKI27_00485, NKI27_07950; ribonucleoside-diphosphate reductase beta chain: NKI27_00490.
6) dCDP => dCTP. ATP + dCDP <=> ADP + dCTP (R02326, EC 2.7.4.6). Catalysed by nucleoside-diphosphate kinase: ndk.
7) New starting compound: UDP => dUDP. dUDP + Thioredoxin disulfide + H2O <=> Thioredoxin + UDP (R02018, EC 1.17.4.1). Catalysed by ribonucleoside-diphosphate reductase alpha chain: NKI27_00485, NKI27_07950; ribonucleoside-diphosphate reductase beta chain: NKI27_00490.
8) dUDP => dUTP. ATP + dUDP <=> ADP + dUTP (R02331, EC 2.7.4.6). Catalysed by nucleoside-diphosphate kinase: ndk.

Reaction sequence 5 (genes listed for only part of it)
1) GMP => Guanosine. GMP + H2O <=> Guanosine + Orthophosphate (R01227, EC 3.1.3.-). Catalysed by GMP/IMP 5'-nucleotidase: yrfG (NKI27_02050).
2) Guanosine <=> Guanine. Guanosine + Orthophosphate <=> Guanine + alpha-D-Ribose 1-phosphate (R02147, EC 2.4.2.1). Catalysed by purine-nucleoside/S-methyl-5'-thioadenosine phosphorylase / adenosine deaminase: pgeF (NKI27_16230); purine/pyrimidine-nucleoside phosphorylase: NKI27_18380.
3) Guanine => Xanthine. Guanine + H2O <=> Xanthine + Ammonia (R01676, EC 3.5.4.3). Catalysed by guanine deaminase: NKI27_18175.
4) Xanthine => Urate. Reaction R02103 or R02107. No gene is listed for this step.

Further reactions
- IMP => Inosine. IMP + H2O <=> Inosine + Orthophosphate (R01126, EC 3.1.3.-). Catalysed by GMP/IMP 5'-nucleotidase: yrfG.
- Adenosine => Inosine. Adenosine + H2O <=> Inosine + Ammonia (R01560, EC 3.5.4.4). Catalysed by purine-nucleoside/S-methyl-5'-thioadenosine phosphorylase / adenosine deaminase: pgeF.
- Inosine <=> Hypoxanthine. Inosine + Orthophosphate <=> Hypoxanthine + alpha-D-Ribose 1-phosphate (R01863, EC 2.4.2.1). Catalysed by purine-nucleoside/S-methyl-5'-thioadenosine phosphorylase / adenosine deaminase: pgeF; purine/pyrimidine-nucleoside phosphorylase: NKI27_18380.
- D-Ribose 5-phosphate => 5-Phospho-alpha-D-ribose 1-diphosphate. ATP + D-Ribose 5-phosphate <=> AMP + 5-Phospho-alpha-D-ribose 1-diphosphate (R01049, EC 2.7.6.1). Catalysed by ribose-phosphate pyrophosphokinase: NKI27_04175, NKI27_10455, NKI27_13870.
- 1-(5'-Phosphoribosyl)-5-amino-4-imidazolecarboxamide <=> 5-Amino-4-imidazolecarboxyamide. 1-(5'-Phosphoribosyl)-5-amino-4-imidazolecarboxamide + Diphosphate <=> 5-Amino-4-imidazolecarboxyamide + 5-Phospho-alpha-D-ribose 1-diphosphate (R04378, EC 2.4.2.7). Catalysed by adenine phosphoribosyltransferase: NKI27_15180.
- AMP => Adenine. AMP + H2O <=> Adenine + D-Ribose 5-phosphate (R00182, EC 3.2.2.4). Catalysed by pyrimidine/purine-5'-nucleotide nucleosidase: ppnN (NKI27_02290).
- dAMP <=> dADP. ATP + dAMP <=> ADP + dADP (R01547, EC 2.7.4.3). Catalysed by adenylate kinase: adk.
- AMP <=> Adenine. AMP + Diphosphate <=> Adenine + 5-Phospho-alpha-D-ribose 1-diphosphate (R00190, EC 2.4.2.7). Catalysed by adenine phosphoribosyltransferase: NKI27_15180.
- Adenosine <=> Adenine. Adenosine + Orthophosphate <=> Adenine + alpha-D-Ribose 1-phosphate (R01561, EC 2.4.2.1). Catalysed by purine-nucleoside/S-methyl-5'-thioadenosine phosphorylase / adenosine deaminase: pgeF; purine/pyrimidine-nucleoside phosphorylase: NKI27_18380.
- Xanthosine <=> Xanthine. Xanthosine + Orthophosphate <=> Xanthine + alpha-D-Ribose 1-phosphate (R02297, EC 2.4.2.1). Catalysed by purine/pyrimidine-nucleoside phosphorylase: NKI27_18380.
- Urea => HCO3- + Ammonia. Urea + 2 H2O <=> HCO3- + 2 Ammonia (R13420, EC 3.5.1.5). Catalysed by urease subunit alpha: ureC (NKI27_02855); urease subunit beta: NKI27_02850; urease subunit gamma: ureA (NKI27_02845).
- P1,P4-Bis(5'-adenosyl)tetraphosphate => ADP. P1,P4-Bis(5'-adenosyl)tetraphosphate + H2O <=> 2 ADP (R00125, EC 3.6.1.41). Catalysed by bis(5'-nucleosyl)-tetraphosphatase (symmetrical): NKI27_02700.
- ATP => AMP. ATP + H2O <=> AMP + Diphosphate (R00087, EC 3.6.1.9). Catalysed by nucleoside triphosphate diphosphatase: mazG (NKI27_05100).
- ATP => 3',5'-Cyclic AMP. ATP <=> 3',5'-Cyclic AMP + Diphosphate (R00089, EC 4.6.1.1). Catalysed by adenylate cyclase: NKI27_08070; adenylate cyclase, class 1: NKI27_01540.
- 3',5'-Cyclic AMP => AMP. 3',5'-Cyclic AMP + H2O <=> AMP (R00191, EC 3.1.4.53). Catalysed by 3',5'-cyclic-AMP phosphodiesterase: cpdA (NKI27_17070).
- dGTP => dGMP. dGTP + H2O <=> dGMP + Diphosphate (R01855, EC 3.6.1.-). Catalysed by XTP/dITP diphosphohydrolase: NKI27_18155.
- dGMP <=> dGDP. ATP + dGMP <=> ADP + dGDP (R02090, EC 2.7.4.8). Catalysed by guanylate kinase: gmk.
- N6-Succino-2-amino-2'-deoxyadenylate => dZMP. N6-Succino-2-amino-2'-deoxyadenylate <=> dZMP + Fumarate (R12851, EC 4.3.2.2). Catalysed by adenylosuccinate lyase: purB.
- dZMP => dZDP. dZMP + ATP <=> dZDP + ADP (R12852, EC 2.7.4.8). Catalysed by guanylate kinase: gmk.
- dZDP => dZTP. dZDP + ATP <=> dZTP + ADP (R12853, EC 2.7.4.6). Catalysed by nucleoside-diphosphate kinase: ndk.
- GTP => GMP. GTP + H2O <=> GMP + Diphosphate (R00426, EC 3.6.1.9). Catalysed by nucleoside triphosphate diphosphatase: mazG.
- GTP => Guanosine 3'-diphosphate 5'-triphosphate. ATP + GTP <=> AMP + Guanosine 3'-diphosphate 5'-triphosphate (R00429, EC 2.7.6.5). Catalysed by GTP pyrophosphokinase: relA (NKI27_05095); GTP diphosphokinase / guanosine-3',5'-bis(diphosphate) 3'-diphosphatase: NKI27_17960.
- Guanosine 3'-diphosphate 5'-triphosphate <=> Guanosine 3',5'-bis(diphosphate). Guanosine 3'-diphosphate 5'-triphosphate + H2O <=> Guanosine 3',5'-bis(diphosphate) + Orthophosphate (R03409, EC 3.6.1.11, 3.6.1.40). Catalysed by exopolyphosphatase / guanosine-5'-triphosphate,3'-diphosphate pyrophosphatase: ppx (NKI27_01405).
- Guanosine 3',5'-bis(diphosphate) <=> GDP. Guanosine 3',5'-bis(diphosphate) + H2O <=> GDP + Diphosphate (R00336, EC 3.1.7.2). Catalysed by GTP diphosphokinase / guanosine-3',5'-bis(diphosphate) 3'-diphosphatase: NKI27_17960.
- GTP => 3',5'-Cyclic GMP. GTP <=> 3',5'-Cyclic GMP + Diphosphate (R00434, EC 4.6.1.1). Catalysed by adenylate cyclase: NKI27_08070; adenylate cyclase, class 1: NKI27_01540.
- IDP <=> ITP. ATP + IDP <=> ADP + ITP (R00722, EC 2.7.4.6). Catalysed by nucleoside-diphosphate kinase: ndk.
- ITP => IMP. ITP + H2O <=> IMP + Diphosphate (R00720, EC 3.6.1.66). Catalysed by XTP/dITP diphosphohydrolase: NKI27_18155; nucleoside triphosphate diphosphatase: mazG.
- ADP-ribose => D-Ribose 5-phosphate. ADP-ribose + H2O <=> AMP + D-Ribose 5-phosphate (R01054, EC 3.6.1.13, 3.6.1.-). Catalysed by ADP-ribose diphosphatase: nudF (NKI27_17080).
- alpha-D-Ribose 1-phosphate <=> D-Ribose 5-phosphate (R01057, EC 5.4.2.2). Catalysed by phosphoglucomutase: pgm (NKI27_18495); phosphomannomutase / phosphoglucomutase: NKI27_16940.
- XTP => Xanthosine 5'-phosphate. XTP + H2O <=> Xanthosine 5'-phosphate + Diphosphate (R02720, EC 3.6.1.66). Catalysed by XTP/dITP diphosphohydrolase: NKI27_18155.
- dIDP <=> dITP. ATP + dIDP <=> ADP + dITP (R03530, EC 2.7.4.6). Catalysed by nucleoside-diphosphate kinase: ndk.
- dITP => 2'-Deoxyinosine 5'-phosphate. dITP + H2O <=> 2'-Deoxyinosine 5'-phosphate + Diphosphate (R03531, EC 3.6.1.66). Catalysed by XTP/dITP diphosphohydrolase: NKI27_18155.
- Sulfate => Adenylyl sulfate. ATP + Sulfate <=> Diphosphate + Adenylyl sulfate (R00529, EC 2.7.7.4). Catalysed by sulfate adenylyltransferase subunit 1: cysN (NKI27_05050); sulfate adenylyltransferase subunit 2: cysD (NKI27_05055).

Name of this pathway: Purine metabolism - Alkalimarinus alittae
KEGG pathway alkm00230
Class: Metabolism > Nucleotide metabolism

Modules complete in this genome
- De novo purine biosynthesis, PRPP + glutamine => IMP (M00048)
- Adenine ribonucleotide biosynthesis, IMP => ADP,ATP (M00049)
- Guanine ribonucleotide biosynthesis, IMP => GDP,GTP (M00050)
- Deoxyribonucleotide biosynthesis, ADP/GDP/CDP/UDP => dATP/dGTP/dCTP/dUTP (M00053)
- PRPP biosynthesis, ribose-5P => PRPP (M00005)
